A KEGG organism pathway
Organism: Methylocapsa polymorpha (Prokaryotes > Bacteria > Alphaproteobacteria > Methylocapsa)
The steps and any description are KEGG's general ones. This genome's genes are matched to them by orthology.

Reaction sequence 1:
Step 1: D-Fructose 6-phosphate <=> D-Mannose 6-phosphate. D-Mannose 6-phosphate <=> D-Fructose 6-phosphate (R00772, EC 5.3.1.8). Catalysed by mannose-1-phosphate guanylyltransferase / mannose-6-phosphate isomerase: RZS28_13780.
Step 2: D-Mannose 6-phosphate <=> D-Mannose 1-phosphate (R01818, EC 5.4.2.8). Catalysed by phosphomannomutase / phosphoglucomutase: RZS28_09455.
Step 3: D-Mannose 1-phosphate => GDP-mannose. GTP + D-Mannose 1-phosphate <=> Diphosphate + GDP-mannose (R00885, EC 2.7.7.13). Catalysed by mannose-1-phosphate guanylyltransferase / mannose-6-phosphate isomerase: RZS28_13780.

Reaction sequence 2:
Step 1: GDP-mannose => GDP-4-dehydro-6-deoxy-D-mannose. GDP-mannose <=> GDP-4-dehydro-6-deoxy-D-mannose + H2O (R00888, EC 4.2.1.47). Catalysed by GDPmannose 4,6-dehydratase: gmd (RZS28_12800), gmd (RZS28_15415).
Step 2: GDP-4-dehydro-6-deoxy-D-mannose => GDP-L-fucose. GDP-L-fucose + NADP+ <=> GDP-4-dehydro-6-deoxy-D-mannose + NADPH + H+ (R05692, EC 1.1.1.271). Catalysed by GDP-L-fucose synthase: RZS28_12795.

Further reactions:
  D-Fructose => D-Fructose 6-phosphate. ATP + D-Fructose <=> ADP + D-Fructose 6-phosphate (R00760, EC 2.7.1.4). Catalysed by fructokinase: RZS28_02705.
  D-Fructose 6-phosphate => D-Fructose 1,6-bisphosphate. ATP + D-Fructose 6-phosphate <=> ADP + D-Fructose 1,6-bisphosphate (R00756, EC 2.7.1.11). Catalysed by 6-phosphofructokinase 2: RZS28_03750.
  D-Fructose 1,6-bisphosphate => D-Fructose 6-phosphate. D-Fructose 1,6-bisphosphate + H2O <=> D-Fructose 6-phosphate + Orthophosphate (R00762, EC 3.1.3.11). Catalysed by fructose-1,6-bisphosphatase I: RZS28_02805.
  D-Fructose 1,6-bisphosphate <=> D-Glyceraldehyde 3-phosphate. D-Fructose 1,6-bisphosphate <=> Glycerone phosphate + D-Glyceraldehyde 3-phosphate (R01068, EC 4.1.2.13). Catalysed by fructose-bisphosphate aldolase, class I: RZS28_09715; fructose-bisphosphate aldolase, class II: fba (RZS28_02820).
  D-Glyceraldehyde 3-phosphate <=> Glycerone phosphate (R01015, EC 5.3.1.1). Catalysed by triosephosphate isomerase (TIM): tpiA (RZS28_16860).
  D-Fructose 1-phosphate <=> Glycerone phosphate + D-Glyceraldehyde (R02568, EC 4.1.2.13). Catalysed by fructose-bisphosphate aldolase, class I: RZS28_09715; fructose-bisphosphate aldolase, class II: fba.
  D-Mannose => D-Mannose 6-phosphate. Protein N(pi)-phospho-L-histidine + D-Mannose <=> Protein histidine + D-Mannose 6-phosphate (R02630, EC 2.7.1.191). Catalysed by mannose PTS system EIIA component: RZS28_00525.
  L-Fuculose 1-phosphate => (S)-Lactaldehyde + Glycerone phosphate. L-Fuculose 1-phosphate <=> Glycerone phosphate + (S)-Lactaldehyde (R02262, EC 4.1.2.17). Catalysed by L-fuculose-phosphate aldolase: RZS28_01730.
  L-Fucose => L-Fucono-1,5-lactone. L-Fucose + NAD+ <=> L-Fucono-1,5-lactone + NADH + H+ (R08926, EC 1.1.1.122). Catalysed by D-threo-aldose 1-dehydrogenase: RZS28_11410.

Name of this pathway: Fructose and mannose metabolism - Methylocapsa polymorpha
KEGG pathway mpol00051
Class: Metabolism > Carbohydrate metabolism

Modules complete in this genome:
  GDP-L-Fuc biosynthesis, GDP-Man => GDP-L-Fuc (M01016)
  GDP-Man biosynthesis, Fru-6P => GDP-Man (M01000)
